cxcr4a
Organism: Danio rerio

Ligands in cell-cell communication lists:
1. cxcl12a: listed by CellChatDB, ConnectomeDB2025; CXCL signalling; secreted signaling; KEGG: mmu04060; inferred from the human pair; PMID 10233851, 12714578, 22370717, 23469143, 8752280, 8752281, 9551924, 9712844
2. cel.1: listed by ConnectomeDB2025; inferred from the human pair; PMID 18037996
3. cxcl12b: listed by CellChatDB; CXCL signalling; secreted signaling; KEGG: mmu04060
4. cxcl14: listed by ConnectomeDB2025; inferred from the human pair; PMID 28360196
5. hmgb1a: listed by ConnectomeDB2025; inferred from the human pair; PMID 22370717
6. mif: listed by ConnectomeDB2025; inferred from the human pair; PMID 17435771